Lelliottia_amnigena_S47_bc47_testmultiplegenomes (TheMEMOLab/SalmonMicrobialGenomeAtlas_SMGA): genome-scale metabolic model of Lelliottia amnigena
File Lelliottia_amnigena_S47_bc47_testmultiplegenomes.mat in the GitHub repository TheMEMOLab/SalmonMicrobialGenomeAtlas_SMGA.
Created by DEMETER, Molecular Systems Physiology group

The model has 1552 reactions, 1296 metabolites and 1420 genes. Metabolites by compartment: cytosol 1151, extracellular space 145.

Subsystems (reactions, genes):
- Transport, extracellular: 183, 329
- Glycerophospholipid metabolism: 161, 36
- Exchange/demand reaction: 155, 121
- Fatty acid synthesis: 119, 20
- Nucleotide interconversion: 89, 61
- Cell wall biosynthesis: 48, 47
- Glycolysis/gluconeogenesis: 38, 58
- Arginine and proline metabolism: 36, 44
- Methionine and cysteine metabolism: 31, 53
- Lipopolysaccharide biosynthesis: 30, 22
- Pyruvate metabolism: 27, 61
- Reactions with no subsystem: 27, 83
- Pentose phosphate pathway: 25, 27
- Glycine, serine, alanine, and threonine metabolism: 24, 33
- Starch and sucrose metabolism: 23, 23
- Folate metabolism: 23, 22
- NAD metabolism: 23, 28
- Fatty acid oxidation: 22, 13
- Pentose and glucuronate interconversions: 22, 25
- Ubiquinone and other terpenoid-quinone biosynthesis: 22, 20
- Citric acid cycle: 22, 29
- Pyrimidine synthesis: 22, 10
- Valine, leucine, and isoleucine metabolism: 19, 30
- Peptide metabolism: 18, 7
- Aminosugar metabolism: 16, 18
- Purine synthesis: 15, 17
- Vitamin B6 metabolism: 14, 16
- Vitamin B12 metabolism: 14, 5
- Histidine metabolism: 14, 18
- Terpenoid backbone biosynthesis: 14, 11
- Pyrimidine catabolism: 13, 13
- Vitamin B2 metabolism: 13, 18
- Phenylalanine metabolism: 13, 33
- Fructose and mannose metabolism: 13, 16
- Purine catabolism: 12, 14
- CoA synthesis: 12, 10
- Lysine metabolism: 11, 12
- Galactose metabolism: 10, 12
- Glutamate metabolism: 9, 18
- Tryptophan metabolism: 9, 11
- Alanine and aspartate metabolism: 9, 28
- Heme synthesis: 9, 10
- Glutathione metabolism: 8, 14
- Biotin metabolism: 8, 8
- Thiamine metabolism: 8, 7
- Glyoxylate and dicarboxylate metabolism: 8, 24
- Tyrosine metabolism: 7, 22
- Urea cycle: 7, 21
- Sulfur metabolism: 7, 12
- Propanoate metabolism: 6, 12
- Ascorbate and aldarate metabolism: 5, 3
- Butanoate metabolism: 5, 14
- Plant polysaccharide degradation: 5, 3
- Nucleotide salvage pathway: 4, 4
- Others: 4, 9
- Cholesterol metabolism: 4, 4
- Unassigned: 4, 3
- Methane metabolism: 3, 3
- Tetrahydrobiopterin metabolism: 3, 2
- Nucleotide sugar metabolism: 3, 6
- Nitrogen metabolism: 3, 2
- Inositol phosphate metabolism: 3, 1
- ROS detoxification: 3, 6
- Aminobenzoate degradation: 2, 5
- Beta-alanine metabolism: 2, 2
- Biosynthesis of siderophore group nonribosomal peptides: 2, 3
- Histone phosphorylation: 2, 4
- Oxidative phosphorylation: 2, 3
- Selenoamino acid metabolism: 2, 2
- Miscellaneous: 1, 3
- Squalene and cholesterol synthesis: 1, 1
- Lipoate metabolism: 1, 1